702969.3 (emmamglass/ProbioticsAndWomensHealth): Pyrimidine metabolism
Organism: Corynebacterium gottingense
56 reactions and 45 genes.
The model file names no subsystems; reactions are grouped by the subsystem or pathway that their identifiers have in BiGG, VMH, KEGG or MetaCyc, so a group may be only a fragment of its pathway.
The model names genes by KEGG entries, such as bana:BARAN1_0251. These are probably homologs, not this organism's own genes.

reaction | equation | compartment | EC | gene rule | PMID
5'-Nucleotidase (Dcmp) | dCMP + H2O → Deoxycytidine + Phosphate | cytosol | 3.1.3.-, 3.1.3.5 | bana:BARAN1_0251 or fpla:A4U99_16375 or scya:EJ357_42125 or cii:CIMIT_06960 or cgv:CGLAU_04685 or cej:GC089_00705 or kpl:KPaMU14_01875 | -
Deoxycytidine aminohydrolase | H2O + H+ + Deoxycytidine ⇌ NH3 + Deoxyuridine | cytosol | 3.5.4.14, 3.5.4.5 | dau:Daud_2046 | -
Cytidine-5'-Monophosphate Phosphohydrolase | CMP + H2O → Cytidine + Phosphate | cytosol | 3.1.3.5, 3.1.3.91 | bana:BARAN1_0251 or fpla:A4U99_16375 or scya:EJ357_42125 or cii:CIMIT_06960 or cgv:CGLAU_04685 or cej:GC089_00705 or kpl:KPaMU14_01875 | -
Cytidine Deaminase | H2O + H+ + Cytidine ⇌ NH3 + Uridine | cytosol | 3.5.4.5 | dau:Daud_2046 | -
ITP:uridine 5'-phosphotransferase | ITP + Uridine ⇌ H+ + IDP + UMP | cytosol | 2.7.1.48 | bfa:Bfae_21220 | -
ITP:cytidine 5'-phosphotransferase | ITP + Cytidine ⇌ CMP + H+ + IDP | cytosol | 2.7.1.48 | bfa:Bfae_21220 | -
Rxnqt-4150 | H2O + UMP → Uridine + Phosphate | cytosol | 3.1.3.5 | bana:BARAN1_0251 or fpla:A4U99_16375 or scya:EJ357_42125 or cii:CIMIT_06960 or cgv:CGLAU_04685 or cej:GC089_00705 or kpl:KPaMU14_01875 | -
dUTP:uridine 5'-phosphotransferase | Uridine + dUTP ⇌ H+ + UMP + dUDP | cytosol | 2.7.1.48 | bfa:Bfae_21220 | -
Ump Kinase | ATP + H+ + UMP ⇌ UDP + ADP | cytosol | 2.7.4.14, 2.7.4.22, 2.7.4.4 | cii:CIMIT_07725 or cii:CIMIT_06085 | -
dGTP:uridine 5'-phosphotransferase | dGTP + Uridine ⇌ H+ + UMP + dGDP | cytosol | 2.7.1.48 | bfa:Bfae_21220 | -
GTP:uridine 5'-phosphotransferase | GTP + Uridine ⇌ GDP + H+ + UMP | cytosol | 2.7.1.48 | bfa:Bfae_21220 | -
UTP:uridine 5'-phosphotransferase | UTP + Uridine ⇌ UDP + H+ + UMP | cytosol | 2.7.1.48 | bfa:Bfae_21220 | -
dCTP:uridine 5'-phosphotransferase | Uridine + dCTP ⇌ H+ + UMP + dCDP | cytosol | 2.7.1.48 | bfa:Bfae_21220 | -
dTTP:uridine 5'-phosphotransferase | Uridine + TTP ⇌ H+ + UMP + dTDP | cytosol | 2.7.1.48 | bfa:Bfae_21220 | -
ATP:uridine 5'-phosphotransferase | ATP + Uridine ⇌ ADP + H+ + UMP | cytosol | 2.7.1.48 | bfa:Bfae_21220 | -
dATP:uridine 5'-phosphotransferase | dATP + Uridine ⇌ H+ + UMP + dADP | cytosol | 2.7.1.48 | bfa:Bfae_21220 | -
dATP:cytidine 5'-phosphotransferase | dATP + Cytidine ⇌ CMP + H+ + dADP | cytosol | 2.7.1.48 | bfa:Bfae_21220 | -
Dtdp Phosphotransferase | dTDP + ATP ⇌ TTP + ADP | cytosol | 2.7.4.6 | cii:CIMIT_09290 | -
dTTP:cytidine 5'-phosphotransferase | TTP + Cytidine ⇌ CMP + H+ + dTDP | cytosol | 2.7.1.48 | bfa:Bfae_21220 | -
Thymidylate Kinase | ATP + H+ + dTMP ⇌ ADP + dTDP | cytosol | 2.7.4.12, 2.7.4.13, 2.7.4.9 | cii:CIMIT_02835 | -
Dcdp Phosphotransferase | dCDP + ATP ⇌ dCTP + ADP | cytosol | 2.7.4.6 | cii:CIMIT_09290 | -
Dctp Deaminase | H2O + H+ + dCTP ⇌ NH3 + dUTP | cytosol | 3.5.4.13 | cii:CIMIT_10820 | -
Dutp Pyrophosphatase | dUTP + H2O → PPi + 2 H+ + dUMP | cytosol | 3.6.1.19, 3.6.1.23 | cii:CIMIT_08875 or gct:GC56T3_0826 or cii:CIMIT_07150 or cii:CIMIT_09590 | -
5'-Nucleotidase (Dump) | dUMP + H2O → Deoxyuridine + Phosphate | cytosol | 3.1.3.5 | bana:BARAN1_0251 or fpla:A4U99_16375 or scya:EJ357_42125 or cii:CIMIT_06960 or cgv:CGLAU_04685 or cej:GC089_00705 or kpl:KPaMU14_01875 | -
5,10-Methylenetetrahydrofolate,Nadph:Dump C-Methyltransferase | 5-10-Methylenetetrahydrofolate + dUMP + FADH2 ⇌ FAD + Tetrahydrofolate + dTMP | cytosol | 2.1.1.148 | cii:CIMIT_07480 | -
5'-nucleotidase (dTMP) | dTMP + H2O → Thymidine + Phosphate | cytosol | 3.1.3.35, 3.1.3.5 | bana:BARAN1_0251 or fpla:A4U99_16375 or scya:EJ357_42125 or cii:CIMIT_06960 or cgv:CGLAU_04685 or cej:GC089_00705 or kpl:KPaMU14_01875 | -
5,10-Methylenetetrahydrofolate:dUMP C-methyltransferase | 5-10-Methylenetetrahydrofolate + dUMP → dTMP + Dihydrofolate | cytosol | 2.1.1.45 | cii:CIMIT_03380 | -
ATP:dUMP phosphotransferase | ATP + H+ + dUMP ⇌ ADP + dUDP | cytosol | 2.7.4.4, 2.7.4.9 | cii:CIMIT_02835 | -
Dudp Phosphotransferase | dUDP + ATP ⇌ ADP + dUTP | cytosol | 2.7.4.6 | cii:CIMIT_09290 | -
dUTP:cytidine 5'-phosphotransferase | dUTP + Cytidine ⇌ CMP + H+ + dUDP | cytosol | 2.7.1.48 | bfa:Bfae_21220 | -
2'-Deoxyuridine 5'-diphosphate:oxidized-thioredoxin | UDP + trdrd ⇌ H2O + dUDP + trdox | cytosol | 1.17.4.1 | cii:CIMIT_09670 or cii:CIMIT_09660 or jpo:G7058_09485 | -
Thioredoxin Reductase (Nadph) | trdox + NADPH + H+ ⇌ trdrd + NADP | cytosol | 1.6.4.5, 1.8.1.9 | ctm:Cabther_A1721 or tfa:BW733_11380 or nad:NCTC11293_04798 or cii:CIMIT_12115 or mjl:Mjls_5689 or als:DJ013_09875 | -
2'-Deoxycytidine diphosphate:oxidized-thioredoxin 2'-oxidoreductase | CDP + trdrd ⇌ H2O + dCDP + trdox | cytosol | 1.17.4.1 | cii:CIMIT_09670 or cii:CIMIT_09660 or jpo:G7058_09485 | -
Cytidylate Kinase | ATP + H+ + dCMP ⇌ ADP + dCDP | cytosol | 2.7.4.14, 2.7.4.25 | cii:CIMIT_06085 | -
dCTP:cytidine 5'-phosphotransferase | dCTP + Cytidine ⇌ CMP + H+ + dCDP | cytosol | 2.7.1.48 | bfa:Bfae_21220 | -
dGTP:cytidine 5'-phosphotransferase | dGTP + Cytidine ⇌ CMP + H+ + dGDP | cytosol | 2.7.1.48 | bfa:Bfae_21220 | -
UTP:cytidine 5'-phosphotransferase | UTP + Cytidine ⇌ UDP + CMP + H+ | cytosol | 2.7.1.48 | bfa:Bfae_21220 | -
ATP:cytidine 5'-phosphotransferase | ATP + Cytidine ⇌ ADP + CMP + H+ | cytosol | 2.7.1.-, 2.7.1.213, 2.7.1.48 | bfa:Bfae_21220 | -
GTP:cytidine 5'-phosphotransferase | GTP + Cytidine ⇌ GDP + CMP + H+ | cytosol | 2.7.1.-, 2.7.1.48 | bfa:Bfae_21220 | -
ATP:UDP phosphotransferase | ATP + UDP ⇌ ADP + UTP | cytosol | 2.7.4.6 | cii:CIMIT_09290 | -
CTP aminohydrolase | H2O + CTP + H+ ⇌ NH3 + UTP | cytosol | 3.5.4.13 | cii:CIMIT_10820 | -
Atp:2'-Deoxy-5-Hydroxymethylcytidine-5'-Diphosphate Phosphotransferase | 2'-Deoxy-5-hydroxymethylcytidine-5'-diphosphate + ATP ⇌ 2'-Deoxy-5-hydroxymethylcytidine-5'-triphosphate + ADP | cytosol | 2.7.4.6 | cii:CIMIT_09290 | -
5-Methylcytosine aminohydrolase | 5-Methylcytosine + H2O + H+ ⇌ Thymine + NH3 | cytosol | 3.5.4.1 | sfa:Sfla_2548 | -
Cytidylate Kinase | ATP + CMP + H+ ⇌ ADP + CDP | cytosol | 2.7.4.14, 2.7.4.25 | cii:CIMIT_06085 | -
ATP:CDP phosphotransferase | CDP + ATP ⇌ ADP + CTP | cytosol | 2.7.4.6 | cii:CIMIT_09290 | -
P1,P4-Bis(5'-Uridyl)-Tetraphosphate Uridylohydrolase | UppppU + H2O → UTP + H+ + UMP | cytosol | 3.6.1.17 | rch:RUM_04020 or tth:TT_C1859 | -
CARBPSYN-RXN | H2O + 2 ATP + L-Glutamine + H2CO3 → 2 ADP + Phosphate + L-Glutamate + 2 H+ + Carbamoylphosphate | cytosol | 6.3.5.5 | cii:CIMIT_06800 or haxi:HAALTHF_04080n or cii:CIMIT_06795 | -
ASPCARBTRANS-RXN | Carbamoylphosphate + L-Aspartate → N-Carbamoyl-L-aspartate + Phosphate + H+ | cytosol | 2.1.3.2 | cii:CIMIT_06810 | -
Dihydroorotase | H+ + N-Carbamoyl-L-aspartate ⇌ H2O + S-Dihydroorotate | cytosol | 3.5.2.3 | csan:E3227_08940 | -
(S)-dihydroorotate:quinone oxidoreductase | S-Dihydroorotate + Chinone ⇌ Orotate + Quinol | cytosol | 1.3.5.2 | cii:CIMIT_06465 | -
OPRT | Orotidylic acid + PPi + H+ ⇌ PRPP + Orotate | cytosol | 2.4.2.10 | cii:CIMIT_10570 | -
UMP diphosphorylase | Uracil + PRPP → UMP + PPi + H+ | cytosol | 2.4.2.9 | cii:CIMIT_06815 or cii:CIMIT_02505 | -
Cytidine-5'-Monophosphate Phosphoribohydrolase | H2O + CMP ⇌ Cytosine + alpha-D-Ribose 5-phosphate | cytosol | 3.2.2.10 | rhh:E0Z06_03595 | -
Cytosine aminohydrolase | Cytosine + H2O + H+ → NH3 + Uracil | cytosol | 3.5.4.1 | sfa:Sfla_2548 | -
ODCase | H+ + Orotidylic acid → CO2 + UMP | cytosol | 4.1.1.23 | cii:CIMIT_06790 | -
3-Hydroxypropionate:Nadp+ Oxidoreductase | Hydracrylic acid + NADP ⇌ 3-Oxopropanoate + NADPH + H+ | cytosol | 1.1.1.-, 1.1.1.298 | geb:GM18_1968 or mdn:JT25_009595 | -

Genes: cii:CIMIT_06815, cii:CIMIT_02505, ctm:Cabther_A1721, tfa:BW733_11380, nad:NCTC11293_04798, cii:CIMIT_12115, mjl:Mjls_5689, als:DJ013_09875, bana:BARAN1_0251, fpla:A4U99_16375, scya:EJ357_42125, cii:CIMIT_06960, cgv:CGLAU_04685, cej:GC089_00705, kpl:KPaMU14_01875, cii:CIMIT_08875, gct:GC56T3_0826, cii:CIMIT_07150, cii:CIMIT_09590, cii:CIMIT_07725, cii:CIMIT_06085, cii:CIMIT_06810, cii:CIMIT_09290, cii:CIMIT_09670, cii:CIMIT_09660, jpo:G7058_09485, sfa:Sfla_2548, rch:RUM_04020, tth:TT_C1859, cii:CIMIT_07480, cii:CIMIT_06800, haxi:HAALTHF_04080n, cii:CIMIT_06795, cii:CIMIT_06465, cii:CIMIT_10570, cii:CIMIT_03380, cii:CIMIT_10820, rhh:E0Z06_03595, cii:CIMIT_06790, geb:GM18_1968, mdn:JT25_009595, csan:E3227_08940, dau:Daud_2046, cii:CIMIT_02835, bfa:Bfae_21220